A KEGG organism pathway
Organism: Dickeya ananatis (Prokaryotes > Bacteria > Enterobacteria > Dickeya)
Genes are placed on KEGG's reference pathway by orthology. The organism may not use every step.
Only part of this genome's gene assignments is listed here.

Reactions:
- Benzoyl phosphate => Benzoate. Benzoyl phosphate + H2O <=> Benzoate + Orthophosphate (R01421, EC 3.6.1.7). Catalysed by acylphosphatase: yccX (V6C41_01550).
- Benzonitrile => Benzoate. Benzonitrile + 2 H2O <=> Benzoate + Ammonia (R05591, EC 3.5.5.1). Catalysed by nitrilase: V6C41_12560.
- 3-Hydroxy-5-oxohexanoate => 3-Hydroxy-5-oxohexanoyl-CoA. 3-Hydroxy-5-oxohexanoate + Acetyl-CoA <=> 3-Hydroxy-5-oxohexanoyl-CoA + Acetate (R07832, EC 2.8.3.8). Catalysed by acetate CoA-transferase: V6C41_12075.

This pathway is Aminobenzoate degradation - Dickeya ananatis.
KEGG pathway dad00627
Class: Metabolism > Xenobiotics biodegradation and metabolism
